Glutathione metabolism - Desulfofundulus kuznetsovii
KEGG pathway dku00480
Organism: Desulfofundulus kuznetsovii (Prokaryotes > Bacteria > Clostridia > Desulfofundulus)
Derived from the reference map by orthology, which does not show that the pathway is active here.
Class: Metabolism > Metabolism of other amino acids

[Reactions]
- Putrescine => Spermidine. S-Adenosylmethioninamine + Putrescine <=> 5'-Methylthioadenosine + Spermidine (R01920, EC 2.5.1.16). Catalysed by spermidine synthase: Desku_1068.
- Cadaverine => Aminopropylcadaverine. S-Adenosylmethioninamine + Cadaverine <=> 5'-Methylthioadenosine + Aminopropylcadaverine (R08359, EC 2.5.1.16). Catalysed by spermidine synthase: Desku_1068.
